Selenocompound metabolism in Lautropia dentalis
Subsystem of 2490857.3 (emmamglass/ProbioticsAndWomensHealth), a genome-scale metabolic model of Lautropia dentalis. It holds 7 reactions and 23 genes.
The model file names no subsystems; reactions are grouped by the subsystem or pathway that their identifiers have in BiGG, VMH, KEGG or MetaCyc, so a group may be only a fragment of its pathway.
The model names genes by KEGG entries, such as ipo:Ilyop_2474. These are probably homologs, not this organism's own genes.

- Selenite + 3 NADPH + 4 H+ ⇌ 3 H2O + 3 NADP + Selenide in the cytosol. Hydrogen selenide:NADP+ oxidoreductase (EC 1.8.1.-, 1.8.1.9), encoded by ipo:Ilyop_2474 or bgw:VE98_C0001G0482 or hlc:CHINAEXTREME10590 or miu:ABE85_23390 or lmir:NCTC12852_01604 or tsm:ASU32_13775 or mter:4434518_02166.
- H2O + ATP + Selenide ⇌ Phosphate + AMP + H+ + Selenophosphate in the cytosol. Selenide,Water Dikinase (EC 2.7.9.3), encoded by mon:G8E03_14140 or lmir:NCTC12852_00462.
- Selenophosphate + L-Seryl-tRNA(Sec) ⇌ L-Selenocysteinyl-tRNA(Sec) + Phosphate + 2 H+ in the cytosol. Selenocysteine synthase (EC 2.9.1.1), encoded by lmir:NCTC12852_01068.
- Methylselenic acid + 2 NADPH + 3 H+ ⇌ Methaneselenol + 2 H2O + 2 NADP in the cytosol. methaneselenol:NADP+ oxidoreductase (EC 1.8.1.9), encoded by ipo:Ilyop_2474 or bgw:VE98_C0001G0482 or hlc:CHINAEXTREME10590 or miu:ABE85_23390 or lmir:NCTC12852_01604 or tsm:ASU32_13775 or mter:4434518_02166.
- Selenate + ATP ⇌ PPi + Adenylylselenate in the cytosol. ATP:selenate adenylyltransferase (EC 2.7.7.4), encoded by sno:Snov_3279 or bgz:XH91_06245 or lug:FPZ22_04235 or trb:HB776_07385 or brr:C1N80_09495 or maqu:Maq22A_c18930 or bomb:GT348_07960 or pmob:HG718_01310.
- Selenocystathionine + H2O ⇌ NH3 + Pyruvate + Selenohomocysteine in the cytosol. Selenocystathionine L-homocysteine-lyase (deaminating) (EC 4.4.1.8), encoded by fno:Fnod_0217 or lmir:NCTC12852_00608.
- 5-Methyltetrahydropteroyltri-L-glutamate + Selenohomocysteine ⇌ Tetrahydropteroyltri-L-glutamate + Selenomethionine in the cytosol. 5-methyltetrahydropteroyltri-L-glutamate:L-selenohomocysteine Se-methyltransferase (EC 2.1.1.13, 2.1.1.14), encoded by lmir:NCTC12852_00477 or vam:C4F17_02225 or daa:AKL17_2636.